4-aminobutanoate degradation in Colletotrichum higginsianum IMI 349063

Class: Amino-acid degradation. Proteins placed by automatic annotation (unreviewed entries).

Member: succinate-semialdehyde dehydrogenase (NAD(+)) (EC 1.2.1.24); succinate-semialdehyde dehydrogenase [NAD(P)(+)] (EC 1.2.1.16); succinate-semialdehyde dehydrogenase (NADP(+)) (EC 1.2.1.79). Genes: CH63R_10859 (H1V1C5)
  succinate semialdehyde + NAD(+) + H2O = succinate + NADH + 2 H(+) [RHEA:13217]
  succinate semialdehyde + NADP(+) + H2O = succinate + NADPH + 2 H(+) [RHEA:13213]
